Prevotella sp oral taxon 473 str F0040 (ModelSEED/AGORA2_models): Transport, periplasmatic
Organism: Alloprevotella sp. oral taxon 473
87 reactions.
The model file names no subsystems; reactions are grouped by the subsystem or pathway that their identifiers have in BiGG, VMH, KEGG or MetaCyc, so a group may be only a fragment of its pathway.

1. meso-2,6-Diaminoheptanedioate diffusion extracellular to periplasm
   meso-2,6-Diaminoheptanedioate [extracellular] ⇌ meso-2,6-Diaminoheptanedioate [periplasm]

2. meso-2,6-Diaminoheptanedioate transport via proton symport, reversible, periplasmatic
   meso-2,6-Diaminoheptanedioate [periplasm] + proton [periplasm] ⇌ meso-2,6-Diaminoheptanedioate [cytoplasm] + proton [cytoplasm]

3. acetate transporter, periplasmatic
   Acetate [periplasm] ⇌ Acetate [cytoplasm]

4. Adenosine Transport Cnt3, periplasmatic
   Adenosine [periplasm] + proton [periplasm] ⇌ Adenosine [cytoplasm] + proton [cytoplasm]

5. Adenosylcobalamin diffusion extracellular to periplasm
   Adenosylcobalamin [extracellular] ⇌ Adenosylcobalamin [periplasm]

6. L-alanine diffusion extracellular to periplasm
   L-alanine [extracellular] ⇌ L-alanine [periplasm]

7. L-Alanine Reversible Transport via Proton Symport, periplasmatic
   L-alanine [periplasm] + proton [periplasm] ⇌ L-alanine [cytoplasm] + proton [cytoplasm]

8. L-arginine diffusion extracellular to periplasm
   L-arginine [extracellular] ⇌ L-arginine [periplasm]

9. Brivudine diffusion extracellular to periplasm
   Brivudine [extracellular] ⇌ Brivudine [periplasm]

10. Brivudine transport in via proton symport, periplasmatic
   Brivudine [periplasm] + proton [periplasm] → Brivudine [cytoplasm] + proton [cytoplasm]

11. (E)-5-(2-Bromovinyl)Uracil export, periplasmatic
   (E)-5-(2-Bromovinyl)Uracil [cytoplasm] → (E)-5-(2-Bromovinyl)Uracil [periplasm]

12. (E)-5-(2-Bromovinyl)Uracil diffusion extracellular to periplasm
   (E)-5-(2-Bromovinyl)Uracil [extracellular] ⇌ (E)-5-(2-Bromovinyl)Uracil [periplasm]

13. Calcium transport via proton antiport, irreversible, periplasmatic
   calcium(2+) [periplasm] + proton [cytoplasm] → calcium(2+) [cytoplasm] + proton [periplasm]

14. Cob(I)alamin diffusion extracellular to periplasm
   Cob(I)alamin [extracellular] ⇌ Cob(I)alamin [periplasm]

15. Cob(II)alamin diffusion extracellular to periplasm
   Cob(II)alamin [extracellular] ⇌ Cob(II)alamin [periplasm]

16. Cob(II)alamin transport via ABC system, periplasmatic
   ATP [cytoplasm] + Cob(II)alamin [periplasm] + Water [cytoplasm] → ADP [cytoplasm] + Cob(II)alamin [cytoplasm] + proton [cytoplasm] + hydrogenphosphate [cytoplasm]

17. cadmium transport out via ABC system, periplasmatic
   ATP [cytoplasm] + Cadmium [cytoplasm] + Water [cytoplasm] → ADP [cytoplasm] + Cadmium [periplasm] + proton [cytoplasm] + hydrogenphosphate [cytoplasm]

18. cobalt transport in/out via permease (no H+), periplasmatic
   Co2+ [cytoplasm] ⇌ Co2+ [periplasm]

19. Cytidine Transport in via Proton Symport, Reversible, periplasmatic
   Cytidine [periplasm] + proton [periplasm] ⇌ Cytidine [cytoplasm] + proton [cytoplasm]

20. 2-deoxyadenosine diffusion extracellular to periplasm
   2-deoxyadenosine [extracellular] ⇌ 2-deoxyadenosine [periplasm]

21. deoxyadenosine transport in via proton symport reversible, periplasmatic
   2-deoxyadenosine [periplasm] + proton [periplasm] ⇌ 2-deoxyadenosine [cytoplasm] + proton [cytoplasm]

22. deoxycytidine transport in via proton symport reversible, periplasmatic
   Deoxycytidine [periplasm] + proton [periplasm] ⇌ Deoxycytidine [cytoplasm] + proton [cytoplasm]

23. Gemcitabine diffusion extracellular to periplasm
   Gemcitabine [extracellular] ⇌ Gemcitabine [periplasm]

24. Gemcitabine (2,2-difluorodeoxycytidine) Purine nucleoside ABC transporter, periplasmatic
   ATP [cytoplasm] + Gemcitabine [periplasm] + Water [cytoplasm] → ADP [cytoplasm] + Gemcitabine [cytoplasm] + proton [cytoplasm] + hydrogenphosphate [cytoplasm]

25. 2,2-Difluorodeoxyuridine export, periplasmatic
   2,2-Difluorodeoxyuridine [cytoplasm] → 2,2-Difluorodeoxyuridine [periplasm]

26. 2,2-Difluorodeoxyuridine diffusion extracellular to periplasm
   2,2-Difluorodeoxyuridine [extracellular] ⇌ 2,2-Difluorodeoxyuridine [periplasm]

27. Deoxyinosine diffusion extracellular to periplasm
   Deoxyinosine [extracellular] ⇌ Deoxyinosine [periplasm]

28. Folate diffusion extracellular to periplasm
   Folate [extracellular] ⇌ Folate [periplasm]

29. FOLt, periplasmatic
   Folate [periplasm] + proton [periplasm] ⇌ Folate [cytoplasm] + proton [cytoplasm]

30. formate transport via diffusion, periplasmatic
   Formate [periplasm] ⇌ Formate [cytoplasm]

31. fumarate irreversible transport via symport, periplasmatic
   Fumarate [periplasm] + proton [periplasm] → Fumarate [cytoplasm] + proton [cytoplasm]

32. D-glucose diffusion extracellular to periplasm
   D-glucose [extracellular] ⇌ D-glucose [periplasm]

33. L-glutamate diffusion extracellular to periplasm
   L-glutamate [extracellular] ⇌ L-glutamate [periplasm]

34. Guanosine Transport in via Proton Symport Reversible, periplasmatic
   Guanosine [periplasm] + proton [periplasm] ⇌ Guanosine [cytoplasm] + proton [cytoplasm]

35. oxidized glutathione irreversible uniport, periplasmatic
   Oxidized glutathione [periplasm] → Oxidized glutathione [cytoplasm]

36. h2s transport (diffusion), periplasmatic
   Hydrogen sulfide [periplasm] ⇌ Hydrogen sulfide [cytoplasm]

37. L-histidine diffusion extracellular to periplasm
   L-histidine [extracellular] ⇌ L-histidine [periplasm]

38. L-isoleucine diffusion extracellular to periplasm
   L-isoleucine [extracellular] ⇌ L-isoleucine [periplasm]

39. potassium transport via uniport reversible (facilitated diffusion), periplasmatic
   potassium [periplasm] ⇌ potassium [cytoplasm]

40. Lactulose diffusion extracellular to periplasm
   Lactulose [extracellular] ⇌ Lactulose [periplasm]

41. D-lactate diffusion extracellular to periplasm
   D-lactate [extracellular] ⇌ D-lactate [periplasm]

42. L-leucine diffusion extracellular to periplasm
   L-leucine [extracellular] ⇌ L-leucine [periplasm]

43. L-lysine diffusion extracellular to periplasm
   L-lysine [extracellular] ⇌ L-lysine [periplasm]

44. L-lysine transport out via proton antiport reversible, periplasmatic
   proton [periplasm] + L-lysine [cytoplasm] ⇌ proton [cytoplasm] + L-lysine [periplasm]

45. L-methionine diffusion extracellular to periplasm
   L-methionine [extracellular] ⇌ L-methionine [periplasm]

46. magnesium transport via ABC system, periplasmatic
   ATP [cytoplasm] + Water [cytoplasm] + magnesium [periplasm] → ADP [cytoplasm] + proton [cytoplasm] + magnesium [cytoplasm] + hydrogenphosphate [cytoplasm]

47. Mn2+ diffusion extracellular to periplasm
   Mn2+ [extracellular] ⇌ Mn2+ [periplasm]

48. Menaquinone 7 diffusion extracellular to periplasm
   Menaquinone 7 [extracellular] ⇌ Menaquinone 7 [periplasm]

49. Menaquinone secretion (menaquinone 7), periplasmatic
   Menaquinone 7 [periplasm] → Menaquinone 7 [cytoplasm]

50. Sodium diffusion extracellular to periplasm
   Sodium [extracellular] ⇌ Sodium [periplasm]

51. Nicotinic acid transport by proton symport reversible, periplasmatic
   proton [cytoplasm] + Nicotinate [cytoplasm] ⇌ proton [periplasm] + Nicotinate [periplasm]

52. Sodium Proton Antiporter (H:Na Is 1:1), periplasmatic
   proton [periplasm] + Sodium [cytoplasm] ⇌ proton [cytoplasm] + Sodium [periplasm]

53. Transport of Ammonium ion, periplasmatic
   Ammonium [periplasm] ⇌ Ammonium [cytoplasm]

54. O2 transport in via diffusion, periplasmatic
   O2 [periplasm] → O2 [cytoplasm]

55. octadecanoate (n-C18:0) diffusion extracellular to periplasm
   octadecanoate (n-C18:0) [extracellular] ⇌ octadecanoate (n-C18:0) [periplasm]

56. Lead diffusion extracellular to periplasm
   Lead [extracellular] ⇌ Lead [periplasm]

57. Lead (Pb+2) ABC transporter, periplasmatic
   ATP [cytoplasm] + Water [cytoplasm] + Lead [cytoplasm] → ADP [cytoplasm] + proton [cytoplasm] + Lead [periplasm] + hydrogenphosphate [cytoplasm]

58. Protoheme diffusion extracellular to periplasm
   Protoheme [extracellular] ⇌ Protoheme [periplasm]

59. Heme transport via ABC system, periplasmatic
   ATP [cytoplasm] + Water [cytoplasm] + Protoheme [periplasm] → ADP [cytoplasm] + proton [cytoplasm] + Protoheme [cytoplasm] + hydrogenphosphate [cytoplasm]

60. L-phenylalanine diffusion extracellular to periplasm
   L-phenylalanine [extracellular] ⇌ L-phenylalanine [periplasm]

61. Transport of Orthophosphate, periplasmatic
   proton [periplasm] + hydrogenphosphate [periplasm] ⇌ proton [cytoplasm] + hydrogenphosphate [cytoplasm]

62. (R)-Pantothenate diffusion extracellular to periplasm
   (R)-Pantothenate [extracellular] ⇌ (R)-Pantothenate [periplasm]

63. Pantothenate transport via ECF transporter, periplasmatic
   ATP [cytoplasm] + Water [cytoplasm] + (R)-Pantothenate [periplasm] → ADP [cytoplasm] + proton [cytoplasm] + hydrogenphosphate [cytoplasm] + (R)-Pantothenate [cytoplasm]

64. Diphosphate export via proton symport, periplasmatic
   proton [cytoplasm] + Diphosphate [cytoplasm] → proton [periplasm] + Diphosphate [periplasm]

65. L-proline diffusion extracellular to periplasm
   L-proline [extracellular] ⇌ L-proline [periplasm]

66. R406 diffusion extracellular to periplasm
   R406 [extracellular] ⇌ R406 [periplasm]

67. R788 (Fostamatinib) diffusion extracellular to periplasm
   R788 (Fostamatinib) [extracellular] ⇌ R788 (Fostamatinib) [periplasm]

68. Riboflavin diffusion extracellular to periplasm
   Riboflavin [extracellular] ⇌ Riboflavin [periplasm]

69. riboflavin transport in via proton symport reversible, periplasmatic
   proton [periplasm] + Riboflavin [periplasm] ⇌ proton [cytoplasm] + Riboflavin [cytoplasm]

70. L-serine diffusion extracellular to periplasm
   L-serine [extracellular] ⇌ L-serine [periplasm]

71. Siroheme diffusion extracellular to periplasm
   Siroheme [extracellular] ⇌ Siroheme [periplasm]

72. Siroheme transport via ABC system, periplasmatic
   ATP [cytoplasm] + Water [cytoplasm] + Siroheme [periplasm] → ADP [cytoplasm] + proton [cytoplasm] + hydrogenphosphate [cytoplasm] + Siroheme [cytoplasm]

73. Sorivudine diffusion extracellular to periplasm
   Sorivudine [extracellular] ⇌ Sorivudine [periplasm]

74. Sorivudine transport in via proton symport, periplasmatic
   proton [periplasm] + Sorivudine [periplasm] → proton [cytoplasm] + Sorivudine [cytoplasm]

75. succinate transport via proton symport, periplasmatic
   proton [periplasm] + Succinate [periplasm] ⇌ proton [cytoplasm] + Succinate [cytoplasm]

76. L-threonine diffusion extracellular to periplasm
   L-threonine [extracellular] ⇌ L-threonine [periplasm]

77. Thymidine diffusion extracellular to periplasm
   Thymidine [extracellular] ⇌ Thymidine [periplasm]

78. Thymidine Transport in via Proton Symport Reversible, periplasmatic
   proton [periplasm] + Thymidine [periplasm] ⇌ proton [cytoplasm] + Thymidine [cytoplasm]

79. L-tryptophan diffusion extracellular to periplasm
   L-tryptophan [extracellular] ⇌ L-tryptophan [periplasm]

80. tetradecanoate (n-C14:0) diffusion extracellular to periplasm
   tetradecanoate (n-C14:0) [extracellular] ⇌ tetradecanoate (n-C14:0) [periplasm]

81. L-tyrosine diffusion extracellular to periplasm
   L-tyrosine [extracellular] ⇌ L-tyrosine [periplasm]

82. Uridine Transport in via Proton Symport Reversible, periplasmatic
   proton [periplasm] + Uridine [periplasm] ⇌ proton [cytoplasm] + Uridine [cytoplasm]

83. L-valine diffusion extracellular to periplasm
   L-valine [extracellular] ⇌ L-valine [periplasm]

84. Zinc diffusion extracellular to periplasm
   Zinc [extracellular] ⇌ Zinc [periplasm]

85. Major Facilitator(MFS) TCDB:2.A.1.14.6, periplasmatic
   Chloride [periplasm] ⇌ Chloride [cytoplasm]

86. Copper transport via ABC system, periplasmatic
   ATP [cytoplasm] + Cu2+ [periplasm] + Water [cytoplasm] → ADP [cytoplasm] + Cu2+ [cytoplasm] + proton [cytoplasm] + hydrogenphosphate [cytoplasm]

87. Copper export via ATPase, periplasmatic
   ATP [cytoplasm] + Cu2+ [cytoplasm] + Water [cytoplasm] → ADP [cytoplasm] + Cu2+ [periplasm] + proton [cytoplasm] + hydrogenphosphate [cytoplasm]